Organism: Acanthamoeba castellanii str. Neff. Proteins placed by automatic annotation (unreviewed entries).

Member: aminocarboxymuconate-semialdehyde decarboxylase (EC 4.1.1.45). Genes: ACA1_039500 (L8HIA3)
  (2Z,4Z)-2-amino-3-carboxymuconate 6-semialdehyde + H(+) = 2-aminomuconate 6-semialdehyde + CO2 [RHEA:16557]

Pathway: quinolate metabolism (secondary metabolite metabolism) in Acanthamoeba castellanii str. Neff.
